# Pentose phosphate pathway - Georgenia sp. TF02-10
KEGG pathway gew00030
Organism: Georgenia sp. TF02-10 (Prokaryotes > Bacteria > Actinomycetota > Georgenia)
Projected from a reference pathway through KEGG orthologs, so not all of it need apply to this organism.
Only part of this genome's gene assignments is listed here.
Class: Metabolism > Carbohydrate metabolism

The pentose phosphate pathway is a process of glucose turnover that produces NADPH as reducing equivalents and pentoses as essential parts of nucleotides. There are two different phases in the pathway. One is irreversible oxidative phase in which glucose-6P is converted to ribulose-5P by oxidative decarboxylation, and NADPH is generated. The other is reversible non-oxidative phase in which phosphorylated sugars are interconverted to generate xylulose-5P, ribulose-5P, and ribose-5P. Phosphoribosyl pyrophosphate (PRPP) formed from ribose-5P is an activated compound used in the biosynthesis of histidine and purine/pyrimidine nucleotides. This pathway map also shows the Entner-Doudoroff pathway where 6-P-gluconate is dehydrated and then cleaved into pyruvate and glyceraldehyde-3P.

Pentose phosphate pathway, non-oxidative phase, fructose-6P => ribose-5P (module M00007, complete in this genome):
1. D-Fructose 6-phosphate + D-Glyceraldehyde 3-phosphate <=> D-Erythrose 4-phosphate + D-Xylulose 5-phosphate (R01067, EC 2.2.1.1). Catalysed by transketolase: tkt (MF406_08430).
2. D-Erythrose 4-phosphate + D-Fructose 6-phosphate <=> Sedoheptulose 7-phosphate + D-Glyceraldehyde 3-phosphate. Sedoheptulose 7-phosphate + D-Glyceraldehyde 3-phosphate <=> D-Erythrose 4-phosphate + D-Fructose 6-phosphate (R08575, EC 2.2.1.2). Catalysed by transaldolase: tal (MF406_08425).
3. Sedoheptulose 7-phosphate + D-Glyceraldehyde 3-phosphate <=> D-Ribose 5-phosphate + D-Xylulose 5-phosphate (R01641, EC 2.2.1.1). Catalysed by transketolase: tkt.
4. D-Xylulose 5-phosphate <=> D-Ribulose 5-phosphate. D-Ribulose 5-phosphate <=> D-Xylulose 5-phosphate (R01529, EC 5.1.3.1). Catalysed by ribulose-phosphate 3-epimerase: rpe (MF406_09180).
5. D-Ribulose 5-phosphate <=> D-Ribose 5-phosphate. D-Ribose 5-phosphate <=> D-Ribulose 5-phosphate (R01056, EC 5.3.1.6). Catalysed by ribose 5-phosphate isomerase B: MF406_03710.

Pentose phosphate pathway (Pentose phosphate cycle) (module M00004, partly present):
1. beta-D-Glucose 6-phosphate => D-Glucono-1,5-lactone 6-phosphate. beta-D-Glucose 6-phosphate + NADP+ <=> D-Glucono-1,5-lactone 6-phosphate + NADPH + H+ (R02736, EC 1.1.1.363, 1.1.1.49). Catalysed by glucose-6-phosphate 1-dehydrogenase: zwf (MF406_08415). Alternatively: beta-D-Glucose 6-phosphate + NAD+ <=> D-Glucono-1,5-lactone 6-phosphate + NADH + H+ (R10907, EC 1.1.1.363). Catalysed by glucose-6-phosphate 1-dehydrogenase: zwf.
2. D-Glucono-1,5-lactone 6-phosphate => 6-Phospho-D-gluconate. Reaction R02035.
3. 6-Phospho-D-gluconate => D-Ribulose 5-phosphate. 6-Phospho-D-gluconate + NADP+ <=> D-Ribulose 5-phosphate + CO2 + NADPH + H+ (R01528, EC 1.1.1.44). Catalysed by 6-phosphogluconate dehydrogenase: gnd (MF406_01350), gndA (MF406_17185). Alternatively: 6-Phospho-D-gluconate + NAD+ <=> D-Ribulose 5-phosphate + CO2 + NADH + H+ (R10221, EC 1.1.1.343). Catalysed by 6-phosphogluconate dehydrogenase: gnd, gndA.
4. D-Ribulose 5-phosphate <=> D-Xylulose 5-phosphate. Reaction R01529 (rpe), as in step 4 of module M00007.
5. From the product of step 3: D-Ribulose 5-phosphate <=> D-Ribose 5-phosphate. Reaction R01056 (MF406_03710), as in step 5 of module M00007.
6. D-Ribose 5-phosphate + D-Xylulose 5-phosphate <=> Sedoheptulose 7-phosphate + D-Glyceraldehyde 3-phosphate. Reaction R01641 (tkt), as in step 3 of module M00007.
7. Sedoheptulose 7-phosphate + D-Glyceraldehyde 3-phosphate <=> D-Erythrose 4-phosphate + D-Fructose 6-phosphate. Reaction R08575 (tal), as in step 2 of module M00007.
8. D-Erythrose 4-phosphate + D-Xylulose 5-phosphate <=> D-Fructose 6-phosphate + D-Glyceraldehyde 3-phosphate. Reaction R01067 (tkt), as in step 1 of module M00007.
9. D-Fructose 6-phosphate <=> alpha-D-Glucose 6-phosphate. Reaction R13199.
10. alpha-D-Glucose 6-phosphate <=> beta-D-Glucose 6-phosphate. Reaction R02739.

Further reactions:
* D-Fructose 1,6-bisphosphate <=> D-Glyceraldehyde 3-phosphate. D-Fructose 1,6-bisphosphate <=> Glycerone phosphate + D-Glyceraldehyde 3-phosphate (R01068, EC 4.1.2.13). Catalysed by fructose-bisphosphate aldolase, class II: MF406_02525.
* 2-Dehydro-3-deoxy-6-phospho-D-gluconate <=> D-Glyceraldehyde 3-phosphate + Pyruvate (R05605, EC 4.1.2.14). Catalysed by 2-dehydro-3-deoxyphosphogluconate aldolase / (4S)-4-hydroxy-2-oxoglutarate aldolase: eda (MF406_02005).
* 2-Dehydro-3-deoxy-D-gluconate => 2-Dehydro-3-deoxy-6-phospho-D-gluconate. ATP + 2-Dehydro-3-deoxy-D-gluconate <=> ADP + 2-Dehydro-3-deoxy-6-phospho-D-gluconate (R01541, EC 2.7.1.45). Catalysed by 2-dehydro-3-deoxygluconokinase: MF406_02010.
* D-Xylulose 5-phosphate => D-Glyceraldehyde 3-phosphate. D-Xylulose 5-phosphate + Orthophosphate <=> Acetyl phosphate + D-Glyceraldehyde 3-phosphate + H2O (R01621, EC 4.1.2.9). Catalysed by xylulose-5-phosphate/fructose-6-phosphate phosphoketolase: MF406_09820.
* D-Fructose 6-phosphate <=> D-Fructose 1,6-bisphosphate. Diphosphate + D-Fructose 6-phosphate <=> Orthophosphate + D-Fructose 1,6-bisphosphate (R00764, EC 2.7.1.90). Catalysed by diphosphate-dependent phosphofructokinase: MF406_10375.
* alpha-D-Ribose 1-phosphate <=> D-Ribose 5-phosphate (R01057, EC 5.4.2.2). Catalysed by phosphoglucomutase: pgm (MF406_02280).
* 2-Deoxy-D-ribose 5-phosphate <=> D-Glyceraldehyde 3-phosphate. 2-Deoxy-D-ribose 5-phosphate <=> D-Glyceraldehyde 3-phosphate + Acetaldehyde (R01066, EC 4.1.2.4). Catalysed by deoxyribose-phosphate aldolase: deoC (MF406_14830).

Modules complete in this genome:
* Pentose phosphate pathway, non-oxidative phase, fructose-6P => ribose-5P (M00007)
